# Cadherin signaling - Cyprinodon tularosa (White Sands pupfish)
KEGG pathway ctul04519
Organism: Cyprinodon tularosa (White Sands pupfish) (Eukaryotes > Animals > Fishes > other Teleostei)
Genes are placed on KEGG's reference pathway by orthology. The organism may not use every step.

Interactions and regulation (reference wiring, genes placed by orthology)
- The complex of 119773937 [WASF1] + abi2b/119790187 [ABI2] + brk1 + nckap1/nckap1l + cyfip2/cyfip1 activates arpc5b group (arpc5b, arpc4, arpc4l, arpc3, arpc1b, arpc1a, arpc2, 119794166 [ARPC5], zgc:86896, 119772731 [ACTR3], 119781593 [ACTR3], zgc:101810, 119798082 [ACTR2]).
- arpc5b group activates actb2 group (actb2, actb1, 119782357 [ACTB_G1], 119782358 [ACTB_G1]).
- wnt16 group (wnt16, wnt4, wnt4b, wnt1, wnt2, wnt3, wnt3a, wnt5a, wnt5b, wnt6b, wnt7ba, wnt7aa, wnt7bb, wnt8b, wnt10b, wnt10a, wnt11, wnt9b, wnt9a, 119784981 [WNT2], 119794749 [WNT2], 119774830 [WNT7], 119780974 [WNT8], 119780975 [WNT8]) activates the complex of lrp5/lrp6 + fzd9b group (fzd9b, fzd10, fzd8a, fzd5, fzd3a, fzd1, fzd4, 119787142 [FZD5_8], 119787298 [FZD3], 119776293 [FZD1_7], 119777138 [FZD1_7], 119777143 [FZD1_7], 119777482 [FZD1_7], 119795644 [FZD6]).
- The complex of lrp5/lrp6 + fzd9b group activates dvl2 group (dvl2, 119773983 [DVL], 119781999 [DVL], 119798861 [DVL]).
- dvl2 group inhibits the complex of gsk3ba + axin1/119784694 [AXIN1] + apc/apc2.
- cdh2 group (cdh2, cdh4, cdh5, cdh7a, cdh10a, cdh11, cdh13, cdh15, cdh16, cdh17, cdh26.1, cdh23, cdh22, cdh31, 119781387 [CDH4], 119776946 [CDH12], 119773951 [CDH18], 119796383 [CDH20], 119781372 [CDH26], 119789942 [CDH26], 119771883 [CDH1], 119792672 [CDH1], si:dkey-30c15.12) dissociates from ctnnd1 group (ctnnd1, ctnnd2a, ctnnd2b, 119796500 [CTNND1]) and ctnnb1/119785872 [CTNNB1].
- ctnnd1 group activates 119787163 [VAV].
- ctnnd1 group inhibits rhoab group (rhoab, 119773306 [RHOA], 119780031 [RHOA], 119784342 [RHOA], 119785013 [RHOA], 119799189 [RHOA]).
- 119787163 [VAV] activates cdc42 group (cdc42, 119782007 [CDC42], 119783131 [CDC42], 119783132 [CDC42], 119795001 [CDC42]) and rac2/rac3b/119798333 [RAC1].
- rhoab group activates rock1/rock2a/119779147 [ROCK2].
- rock1/rock2a/119779147 [ROCK2] indirectly activates ikbkb group (ikbkb, ikbkg, 119782488 [IKBKA], 119790655 [IKBKA]).
- ikbkb group activates nfkbiab/119783503 [NFKBIA] by phosphorylation.
- nfkbiab/119783503 [NFKBIA] dissociates from the complex of nfkb1 + rela.
- ctnnb1/119785872 [CTNNB1] indirectly activates ctnnb1/119785872 [CTNNB1].
- ctnnb1/119785872 [CTNNB1] dissociates from ctnna1.
- ctnnb1/119785872 [CTNNB1] activates the complex of lef1 group (lef1, tcf7, tcf7l2, tcf7l1b, 119797145 [TCF7]) + crebbpb group (crebbpb, crebbpa, ep300a, ep300b).
- ctnna1 inhibits ikbkb group.
- gsk3ba inhibits ctnnb1/119785872 [CTNNB1] by phosphorylation.
- 119776981 [PCDHGC] inhibits ptk2bb/119793630 [PTK2B] and ptk2aa/119791340 [PTK2].
- ptk2bb/119793630 [PTK2B] inhibits rac2/rac3b/119798333 [RAC1].
- ptk2bb/119793630 [PTK2B] inhibits gsk3ba by phosphorylation.
- rac2/rac3b/119798333 [RAC1] activates 119773937 [WASF1].
- 119776981 [PCDHGC] indirectly activates axin1/119784694 [AXIN1].
- axin1/119784694 [AXIN1] activates the complex of gsk3ba + apc/apc2 + csnk1a1.
- 119776981 [PCDHGC] inhibits ctnnb1/119785872 [CTNNB1].
- ppp1r1b/119774967 [PPP1R1B] inhibits ppp1caa group (ppp1caa, ppp1cc, ppp1cab, 119772148 [PPP1C], 119775196 [PPP1C]).
- cdh2 group binds ctnnb1/119785872 [CTNNB1], jupa and ctnnd1 group.
- cdh2 group activates egfra/erbb2/119787990 [EGFR], fgfr1a, met, flt4/kdr, 119772423 [IGF1R]/119797368 [IGF1R] and pdgfra/pdgfrb/119785587 [PDGFRB].
- ctnnd1 group activates arhgap35b/arhgap35a.
- arhgap35b/arhgap35a inhibits rhoab group.
- jupa binds ctnna1.
- ctnna1 binds ajuba/119781941 [AJUBA]/119783777 [AJUBA], actb2 group and fmn1 group (fmn1, afdna, lima1a, tjp1a, tjp1b, actn1, 119787535 [FMN1], 119792781 [AF6], 119785401 [LIMA1], 119774931 [VCL], 119790646 [VCL], 119783387 [ACTN1_4]).
- ctnna1 activates the complex of wwc1 + nf2b/nf2a.
- ajuba/119781941 [AJUBA]/119783777 [AJUBA] indirectly activates the complex of tead3a group (tead3a, tead1b, tead1a, 119778990 [TEAD], 119780385 [TEAD]) + yap1/119775859 [YAP1].
- ajuba/119781941 [AJUBA]/119783777 [AJUBA] inhibits the complex of lats2/lats1 + mob1a/119796460 [MOB1].
- The complex of lats2/lats1 + mob1a/119796460 [MOB1] inhibits the complex of tead3a group + yap1/119775859 [YAP1] by phosphorylation.
- fmn1 group binds actb2 group.
- ctnnb1/119785872 [CTNNB1] binds ctnna1.
- wwc1 activates the complex of lats2/lats1 + mob1a/119796460 [MOB1].
- nf2b/nf2a activates the complex of sav1 + stk3.
- The complex of sav1 + stk3 activates lats2/lats1 by phosphorylation.
- pcdh20 group (pcdh20, pcdh7a, pcdh1a, pcdh11, pcdh7b, pcdh20l, 119771874 [PCDHD1], 119777306 [PCDHD1]) inhibits ppp1caa group and ctnnb1/119785872 [CTNNB1].
- pcdh17 group (pcdh17, pcdh19, pcdh12, pcdh8.1, pcdh8.2, pcdh18b, pcdh10b, 119776923 [PCDH12_17_18], 119779271 [PCDH12_17_18], 119784192 [PCDH12_17_18], 119784193 [PCDH12_17_18], 119788156 [PCDH12_17_18], si:ch73-233f7.1) indirectly activates the complex of gsk3ba + apc/apc2 + csnk1a1.
- pcdh17 group activates taok3a group (taok3a, taok3b, taok2a, taok1b, taok1a, taok2b).
- pcdh17 group binds cdh2/cdh11.
- mapk14a group (mapk14a, mapk13, mapk12b, mapk11, mapk14b, mapk12a, zgc:171775) activates the complex of cdh2 + pcdh17 group + taok3a group.
- egfra/erbb2/119787990 [EGFR] indirectly activates rras group (rras, rras2, kras, si:ch73-116o1.2, 119776860 [HRAS], zgc:55558).
- rras group activates raf1a.
- raf1a activates map2k1/map2k2a by phosphorylation.
- map2k1/map2k2a activates mapk3/119777409 [ERK] by phosphorylation.
- pcdh17 group binds cdh2 and the complex of 119773937 [WASF1] + abi2b/119790187 [ABI2] + brk1 + nckap1/nckap1l + cyfip2/cyfip1.
- The complex of 119773937 [WASF1] + abi2b/119790187 [ABI2] + brk1 + nckap1/nckap1l + cyfip2/cyfip1 activates arpc5b group.
- actb2 group indirectly activates cdh2 and gabra5 group (gabra5, gabra4, gabra2a, gabra3, gabra6a, gabra6b, gabra1, gabrb3, gabrb1, gabrb2a, gabrd, gabrg1, gabrg2, gabrb4, 119778404 [GABRA], 119785199 [GABRA], 119784889 [GABRB], 119794599 [GABRB], 119772690 [GABRG], 119785700 [GABRG]).
- pcdh17 group binds gabra5 group.
- erbin inhibits shoc2.
- shoc2 activates rras group.
- pkp1b/pkp1a inhibits the complex of ywhaba group (ywhaba, ywhae1, ywhag1, ywhag2, 119773008 [YWHAB_Q_Z], 119774081 [YWHAB_Q_Z], 119784258 [YWHAB_Q_Z], 119784828 [YWHAB_Q_Z], 119795562 [YWHAE]) + yap1/119775859 [YAP1].
- pkp2 indirectly activates yap1/119775859 [YAP1].
- cdh23 binds ush1c/ush1ga/119775992 [USH1G].
- ush1c/ush1ga/119775992 [USH1G] binds myo1eb group (myo1eb, myo1f, myo1b, myo1ha, myo1hb, myo1g, myo1ca, myo1ea, myo7aa, 119775802 [MYO1], 119778995 [MYO1], 119786809 [MYO7A]).
- wnt16 group activates the complex of lrp5/lrp6 + fzd9b group.
- The complex of lrp5/lrp6 + fzd9b group indirectly activates ctnnb1/119785872 [CTNNB1].
- ctnnb1/119785872 [CTNNB1] activates the complex of lef1 group + crebbpb group.
- dsc2l binds the complex of pkp3b group (pkp3b, pkp1b, pkp1a, pkp2, 119787425 [PKP3]) + 119795675 [DSP] + jupa.
- dsc2l indirectly activates gja1b and scn3b group (scn3b, scn1ba, scn2b, scn12aa, scn5lab, 119771387 [SCN1B], si:ch211-225p5.8).
- The complex of pkp3b group + 119795675 [DSP] + jupa binds krt18a.1 group (krt18a.1, krt97, krt98, krt1-c5, krt5, desma, desmb, vimr2, 119772915 [KRT1], 119776465 [KRT1], si:ch211-243g18.2, 119783284 [KRT1], 119783285 [KRT1], 119783293 [KRT1], 119783295 [KRT1], 119783296 [KRT1], 119792298 [KRT1], 119792334 [KRT1], 119796860 [KRT1], 119796861 [KRT1], 119796896 [KRT1], 119796903 [KRT1], 119796906 [KRT1], 119772905 [KRT2], 119772906 [KRT2], 119774146 [KRT2], 119776468 [KRT2], 119776470 [KRT2], si:dkey-222f2.1, 119792299 [KRT2], 119792335 [KRT2], 119794821 [DES], 119781288 [VIM], 119787201 [VIM]).
- jupa inhibits ctnnb1/119785872 [CTNNB1].
- 119783454 [DCHS1_2] binds 119798822 [FAT4].
- 119798822 [FAT4] binds amotl2b/amotl2a, the complex of 119771475 [MPDZ]/si:dkey-92j12.5 + pals1b/119778645 [MPP5] and rereb/rerea.
- celsr3/celsr2/celsr1a binds celsr3/celsr2/celsr1a.
- fat1a group (fat1a, fat3a, fat2, 119783463 [FAT1_3]) binds rereb/rerea, abi2b group (abi2b, nckap1, nckap1l, cyfip2, cyfip1, brk1, 119790187 [ABI2], 119773937 [WASF1]) and evlb group (evlb, evla, enah, vaspb, 119777984 [VASP]).
- wnt5a/wnt5b/wnt11 activates the complex of celsr3/celsr2/celsr1a + fzd9b group.
- The complex of celsr3/celsr2/celsr1a + fzd9b group activates the complex of dvl2 group + ankrd6b/119797937 [ANKRD6].
- The complex of dvl2 group + ankrd6b/119797937 [ANKRD6] activates daam2/119779179 [DAAM]/119785060 [DAAM].
- The complex of dvl2 group + ankrd6b/119797937 [ANKRD6] indirectly activates rac2/rac3b/119798333 [RAC1].
- daam2/119779179 [DAAM]/119785060 [DAAM] dissociates from rhoab group.
- rhoab group indirectly activates mapk10 group (mapk10, mapk8a, mapk9, 119795289 [JNK]).
- rac2/rac3b/119798333 [RAC1] indirectly activates mapk10 group.

Genes
- wnt2 (119780420): protein Wnt-2 [K00182]
- 119784981: protein Wnt-2b-A [K00182]
- 119794749: protein Wnt-2b-A-like [K00182]
- wnt3 (119791048): proto-oncogene Wnt-3 [K00312]
- wnt3a (119794197): protein Wnt-3a [K00312]
- wnt4 (119779871): protein Wnt-4a [K00408]
- wnt4b (119782986): wingless-type MMTV integration site family, member 4b [K00408]
- wnt5a (119784321): protein Wnt-5a [K00444]
- wnt5b (119792968): protein Wnt-5b isoform X1 [K00444]
- wnt6b (119785174): protein Wnt-6 [K00445]
- 119774830: protein Wnt-7a [K00572]
- wnt7ba (119776241): protein Wnt-7b isoform X1 [K00572]
- wnt7aa (119777567): wingless-type MMTV integration site family, member 7Aa isoform X1 [K00572]
- wnt7bb (119785777): protein Wnt-7b isoform X1 [K00572]
- 119780974: protein Wnt-8-like [K00714]
- 119780975: protein Wnt-8a-like [K00714]
- wnt8b (119788548): protein Wnt-8b [K00714]
- wnt9b (119778855): protein Wnt-9b [K01064]
- wnt9a (119794187): protein Wnt-9a [K01064]
- wnt10b (119785038): protein Wnt-10b [K01357]
- wnt10a (119785185): protein Wnt-10a [K01357]
- wnt11 (119775628): protein Wnt-11 [K01384]
- wnt16 (119794142): protein Wnt-16 [K01558]
- apc (119774466): LOW QUALITY PROTEIN: adenomatous polyposis coli protein [K02085]
- apc2 (119784740): adenomatous polyposis coli protein 2 [K02085]
- ctnnb1 (119777079): catenin beta 1 [K02105]
- 119785872: catenin beta 1 [K02105]
- axin1 (119778836): axin-1 [K02157]
- 119784694: axin-1-like isoform X1 [K02157]
- 119787298: frizzled-3-like isoform X1 [K02329]
- fzd3a (119798872): frizzled-3a [K02329]
- 119773983: segment polarity protein dishevelled homolog DVL-3-like [K02353]
- 119781999: segment polarity protein dishevelled homolog DVL-1-like [K02353]
- dvl2 (119789782): segment polarity protein dishevelled homolog DVL-2 [K02353]
- 119798861: segment polarity protein dishevelled homolog DVL-3 isoform X1 [K02353]
- fzd4 (119771786): frizzled-4 [K02354]
- 119787142: frizzled-8-like [K02375]
- fzd8a (119787942): frizzled-8a [K02375]
- fzd5 (119791370): frizzled-5 [K02375]
- 119795644: frizzled-6-like [K02376]
- 119776293: frizzled-7-A-like [K02432]
- fzd1 (119776463): frizzled-1 [K02432]
- 119777138: frizzled-7-A-like [K02432]
- 119777143: frizzled-7-A-like [K02432]
- 119777482: frizzled-7-A-like [K02432]
- nfkb1 (119784550): nuclear factor NF-kappa-B p105 subunit [K02580]
- 119797145: transcription factor 7 [K02620]
- tcf7 (119797952): transcription factor 7 [K02620]
- 119776860: GTPase HRas [K02833]
- fzd9b (119771797): frizzled-9b [K02842]
- fzd10 (119792627): frizzled-10 isoform X1 [K02842]
- lrp5 (119789771): LOW QUALITY PROTEIN: low-density lipoprotein receptor-related protein 5 [K03068]
- lrp6 (119790583): low-density lipoprotein receptor-related protein 6 [K03068]
- gsk3ba (119798510): glycogen synthase kinase-3 beta isoform X1 [K03083; EC 2.7.11.26]
- wnt1 (119785039): protein Wnt-1 [K03209]
- 119787990: melanoma receptor tyrosine-protein kinase-like isoform X1 [K04361; EC 2.7.10.1]
- egfra (119794178): epidermal growth factor receptor isoform X1 [K04361; EC 2.7.10.1]
- fgfr1a (119790883): fibroblast growth factor receptor 1-A isoform X1 [K04362; EC 2.7.10.1]
- pdgfra (119780613): platelet-derived growth factor receptor alpha [K04363; EC 2.7.10.1]
- raf1a (119781396): raf-1 proto-oncogene, serine/threonine kinase a isoform X1 [K04366; EC 2.7.11.1]
- map2k1 (119772490): dual specificity mitogen-activated protein kinase kinase 1 isoform X1 [K04368; EC 2.7.12.2]
- map2k2a (119792552): dual specificity mitogen-activated protein kinase kinase 2a [K04369; EC 2.7.12.2]
- 119777409: mitogen-activated protein kinase 1-like [K04371; EC 2.7.11.24]
- mapk3 (119781702): mitogen-activated protein kinase 3 [K04371; EC 2.7.11.24]
- 119798333: ras-related C3 botulinum toxin substrate 1 [K04392]
- cdc42 (119779872): cell division control protein 42 homolog isoform X1 [K04393]
- 119782007: cell division control protein 42 homolog isoform X1 [K04393]
- 119783131: cell division control protein 42 homolog [K04393]
- 119783132: cell division control protein 42 homolog isoform X1 [K04393]
- 119795001: cell division control protein 42 homolog [K04393]
- stk3 (119784827): serine\/threonine-protein kinase 3 [K04412]
- taok3a (119788824): serine\/threonine-protein kinase TAO3 isoform X1 [K04429; EC 2.7.11.1]
- taok3b (119788999): serine\/threonine-protein kinase TAO3 [K04429; EC 2.7.11.1]
- taok2a (119789977): serine\/threonine-protein kinase TAO2 isoform X1 [K04429; EC 2.7.11.1]
- taok1b (119790291): serine\/threonine-protein kinase TAO1 [K04429; EC 2.7.11.1]
- taok1a (119795367): serine\/threonine-protein kinase TAO1 [K04429; EC 2.7.11.1]
- taok2b (119796749): serine\/threonine-protein kinase TAO2 isoform X1 [K04429; EC 2.7.11.1]
- mapk10 (119776529): mitogen-activated protein kinase 10 isoform X1 [K04440; EC 2.7.11.24]
- mapk8a (119790706): mitogen-activated protein kinase 8 isoform X1 [K04440; EC 2.7.11.24]
- mapk9 (119792465): mitogen-activated protein kinase 9 isoform X1 [K04440; EC 2.7.11.24]
- 119795289: mitogen-activated protein kinase 8 isoform X1 [K04440; EC 2.7.11.24]
- zgc:171775 (119771643): STKc_p38 domain-containing protein isoform X1 [K04441; EC 2.7.11.24]
- mapk14a (119782237): mitogen-activated protein kinase 14A [K04441; EC 2.7.11.24]
- mapk13 (119786493): mitogen-activated protein kinase 13 [K04441; EC 2.7.11.24]
- mapk12b (119789373): mitogen-activated protein kinase 12b [K04441; EC 2.7.11.24]
- mapk11 (119789378): mitogen-activated protein kinase 11 [K04441; EC 2.7.11.24]
- mapk14b (119791743): mitogen-activated protein kinase 14B isoform X1 [K04441; EC 2.7.11.24]
- mapk12a (119796794): mitogen-activated protein kinase 12 [K04441; EC 2.7.11.24]
- 119782488: inhibitor of nuclear factor kappa-B kinase subunit alpha-like isoform X1 [K04467; EC 2.7.11.10]
- 119790655: inhibitor of nuclear factor kappa-B kinase subunit alpha-like [K04467; EC 2.7.11.10]
- tcf7l1b (119783953): transcription factor 7-like 1 [K04490]
- tcf7l2 (119774953): transcription factor 7-like 2 [K04491]
- lef1 (119779063): lymphoid enhancer-binding factor 1 [K04492]
- crebbpb (119773172): CREB binding protein b isoform X1 [K04498; EC 2.3.1.48]
- crebbpa (119787552): CREB-binding protein isoform X1 [K04498; EC 2.3.1.48]
- ep300a (119790981): histone acetyltransferase p300 isoform X1 [K04498; EC 2.3.1.48]
- ep300b (119799453): histone acetyltransferase p300 isoform X1 [K04498; EC 2.3.1.48]
- psen1 (119794937): presenilin 1 [K04505; EC 3.4.23.-]
- 119774156: prickle [K04511]
- prickle2b (119778569): prickle [K04511]
- prickle1b (119798148): prickle [K04511]
- prickle1a (119799123): prickle [K04511]
- prickle3 (119799515): prickle [K04511]
- 119779179: disheveled-associated activator of morphogenesis 1-like [K04512]
- 119785060: disheveled-associated activator of morphogenesis 1-like isoform X1 [K04512]
- daam2 (119788398): disheveled-associated activator of morphogenesis 2 isoform X1 [K04512]
- 119773306: rho-related GTP-binding protein RhoC-like isoform X1 [K04513]
- 119780031: transforming protein RhoA [K04513]
- 119784342: rho-related GTP-binding protein RhoA-C-like [K04513]
- 119785013: rho-related GTP-binding protein RhoA-D [K04513]
- rhoab (119789088): rho-related GTP-binding protein RhoA-B [K04513]
- 119799189: rho-related GTP-binding protein RhoA-C [K04513]
- rock1 (119794167): rho-associated protein kinase 1 isoform X1 [K04514; EC 2.7.11.39]
- psen2 (119785523): presenilin 2 [K04522; EC 3.4.23.-]
- celsr1a (119776250): cadherin EGF LAG seven-pass G-type receptor 1 [K04600]
- celsr2 (119780051): cadherin EGF LAG seven-pass G-type receptor 2 [K04601]
- celsr3 (119789093): cadherin EGF LAG seven-pass G-type receptor 3 [K04602]
- nfkbiab (119774728): nuclear factor of kappa light polypeptide gene enhancer in B-cells inhibitor, alpha b [K04734]
- 119783503: NF-kappa-B inhibitor alpha-like [K04734]
- rela (119772111): transcription factor p65 [K04735]
- scn12aa (119793384): voltage-gated sodium channel type V alpha [K04838]
- scn5lab (119796948): voltage-gated sodium channel type V alpha [K04838]
- 119771387: voltage-gated sodium channel type I beta [K04845]
- si:ch211-225p5.8 (119798290): voltage-gated sodium channel type I beta [K04845]
- scn1ba (119798300): voltage-gated sodium channel type I beta [K04845]
- scn2b (119775258): voltage-gated sodium channel type II beta [K04846]
- scn3b (119792822): voltage-gated sodium channel type III beta [K04847]
- erbb2 (119792246): receptor tyrosine-protein kinase erbB-2 [K05083; EC 2.7.10.1]
- 119772423: insulin-like growth factor 1 receptor [K05087; EC 2.7.10.1]
- 119797368: insulin-like growth factor 1 receptor [K05087; EC 2.7.10.1]
- pdgfrb (119777911): platelet-derived growth factor receptor beta [K05089; EC 2.7.10.1]
- 119785587: platelet-derived growth factor receptor beta-like [K05089; EC 2.7.10.1]
- flt4 (119783199): LOW QUALITY PROTEIN: vascular endothelial growth factor receptor 3 [K05097; EC 2.7.10.1]
- kdr (119780621): vascular endothelial growth factor receptor 2 isoform X1 [K05098; EC 2.7.10.1]
- met (119780439): hepatocyte growth factor receptor isoform X1 [K05099; EC 2.7.10.1]
- ryk (119781806): tyrosine-protein kinase RYK isoform X1 [K05128; EC 2.7.10.1]
- gabra5 (119772692): gamma-aminobutyric acid receptor subunit alpha [K05175]
- gabra4 (119778403): gamma-aminobutyric acid receptor subunit alpha [K05175]
- 119778404: gamma-aminobutyric acid receptor subunit alpha [K05175]
- 119785199: gamma-aminobutyric acid receptor subunit alpha [K05175]
- gabra2a (119787041): gamma-aminobutyric acid receptor subunit alpha [K05175]
- gabra3 (119788058): gamma-aminobutyric acid receptor subunit alpha [K05175]
- gabra6a (119792474): gamma-aminobutyric acid receptor subunit alpha [K05175]
- gabra6b (119794587): gamma-aminobutyric acid receptor subunit alpha [K05175]
- gabra1 (119794588): gamma-aminobutyric acid receptor subunit alpha [K05175]
- gabrb3 (119772691): gamma-aminobutyric acid receptor subunit beta [K05181]
- 119784889: gamma-aminobutyric acid receptor subunit beta [K05181]
- gabrb1 (119787028): gamma-aminobutyric acid receptor subunit beta [K05181]
- gabrb2a (119792473): gamma-aminobutyric acid receptor subunit beta [K05181]
- 119794599: gamma-aminobutyric acid receptor subunit beta [K05181]
- gabrd (119788601): gamma-aminobutyric acid receptor subunit delta [K05184]
- 119772690: gamma-aminobutyric acid receptor subunit gamma [K05186]
- 119785700: gamma-aminobutyric acid receptor subunit gamma [K05186]
- gabrg1 (119787058): gamma-aminobutyric acid receptor subunit gamma [K05186]
- gabrg2 (119794614): gamma-aminobutyric acid receptor subunit gamma [K05186]
- gabrb4 (119788096): gamma-aminobutyric acid receptor subunit theta [K05192]
- rereb (119785276): arginine-glutamic acid dipeptide repeats protein [K05628]
- rerea (119797055): arginine-glutamic acid dipeptide repeats protein [K05628]
- 119771883: cadherin 1, type 1, E-cadherin [K05689]
- cdh31 (119792671): cadherin 1, type 1, E-cadherin [K05689]
- 119792672: cadherin 1, type 1, E-cadherin [K05689]
- si:dkey-30c15.12 (119793009): cadherin 1, type 1, E-cadherin [K05689]
- ctnnd1 (119786951): catenin (cadherin-associated protein), delta 1 [K05690]
- 119796500: catenin (cadherin-associated protein), delta 1 [K05690]
- ctnna1 (119783209): catenin alpha-1 [K05691]
- actb2 (119771367): actin, cytoplasmic 2 [K05692]
- 119782357: actin, cytoplasmic [K05692]
- 119782358: actin, cytoplasmic-like [K05692]
- actb1 (119783702): actin, cytoplasmic 1 [K05692]
- 119783387: alpha-actinin-4-like isoform X1 [K05699]
- actn1 (119783555): alpha-actinin-1 isoform X1 [K05699]
- 119774931: vinculin isoform X1 [K05700]
- 119790646: vinculin-like isoform X1 [K05700]
- tjp1a (119782720): tight junction protein ZO-1 isoform X1 [K05701]
- tjp1b (119787358): tight junction protein ZO-1 isoform X1 [K05701]
- afdna (119774925): afadin [K05702]
- 119792781: afadin [K05702]
- ptk2aa (119779657): protein tyrosine kinase 2aa isoform X1 [K05725; EC 2.7.10.2]
- 119791340: focal adhesion kinase 1-like isoform X1 [K05725; EC 2.7.10.2]
- 119787163: guanine nucleotide exchange factor VAV3-like isoform X1 [K05730]
- arhgap35b (119790934): rho GTPase-activating protein 35 [K05732]
- arhgap35a (119792106): rho GTPase-activating protein 35 [K05732]
- enah (119797639): enabled [K05746]
- cyfip2 (119771970): cytoplasmic FMR1-interacting protein 2 isoform X1 [K05749]
- cyfip1 (119774297): cytoplasmic FMR1-interacting protein 1 homolog [K05749]
- nckap1 (119783901): NCK-associated protein 1 [K05750]
- nckap1l (119788654): NCK-associated protein 1 [K05750]
- abi2b (119781574): abl interactor 2 [K05751]
- 119790187: abl interactor 2 [K05751]
- brk1 (119775104): chromosome 3 open reading frame 10 [K05752]
- 119773937: wiskott-Aldrich syndrome protein family member 1-like [K05753]
- arpc5b (119787737): actin-related protein 2/3 complex subunit 5b [K05754]
- 119794166: actin-related protein 2/3 complex subunit 5-C-like [K05754]
- arpc4 (119776654): actin-related protein 2/3 complex subunit 4 [K05755]
- arpc4l (119790031): actin related protein 2/3 complex, subunit 4, like [K05755]
- arpc3 (119792623): actin-related protein 2/3 complex subunit 3 [K05756]
- arpc1b (119783672): actin-related protein 2/3 complex subunit 1B [K05757]
- arpc1a (119783675): actin-related protein 2/3 complex subunit 1A [K05757]
- zgc:86896 (119798055): actin-related protein 2/3 complex subunit 1A-A [K05757]
- arpc2 (119792332): actin-related protein 2/3 complex subunit 2 [K05758]
- ptk2bb (119785101): protein tyrosine kinase 2 beta, b isoform X1 [K05871; EC 2.7.10.2]
- 119793630: protein-tyrosine kinase 2-beta-like [K05871; EC 2.7.10.2]
- 119778645: MAGUK p55 subfamily member 5 [K06091]
- pals1b (119799285): MAGUK p55 subfamily member 5 [K06091]
- 119771475: multiple PDZ domain protein [K06095]
- si:dkey-92j12.5 (119786785): multiple PDZ domain protein [K06095]
- amotl2b (119786162): angiomotin like [K06104]
- amotl2a (119795945): angiomotin like [K06104]
- psenen (119775538): presenilin enhancer 2 [K06170]
- ncstn (119779723): nicastrin [K06171]
- aph1b (119771896): gamma-secretase subunit APH-1 [K06172]
- 119772148: serine\/threonine-protein phosphatase PP1-beta catalytic subunit [K06269; EC 3.1.3.16]
- 119775196: serine\/threonine-protein phosphatase PP1-beta catalytic subunit-like [K06269; EC 3.1.3.16]
- ppp1caa (119791293): protein phosphatase 1, catalytic subunit, alpha isozyme a [K06269; EC 3.1.3.16]
- ppp1cc (119795597): serine/threonine-protein phosphatase PP1-gamma catalytic subunit A [K06269; EC 3.1.3.16]
- ppp1cab (119798206): protein phosphatase 1, catalytic subunit, alpha isozyme b [K06269; EC 3.1.3.16]
- 119777984: vasodilator-stimulated phosphoprotein-like [K06274]
- vaspb (119784016): vasodilator-stimulated phosphoprotein isoform X1 [K06274]
- cdh5 (119792669): cadherin 5, type 2, VE-cadherin [K06533]
- ywhae1 (119775453): tyrosine 3-monooxygenase/tryptophan 5-monooxygenase activation protein, epsilon polypeptide 1 isoform X1 [K06630]
- 119795562: 14-3-3 protein epsilon isoform X1 [K06630]
- mob1a (119790149): MOB kinase activator 1 [K06685]
- 119796460: MOB kinase activator 1 [K06685]
- 119775039: disintegrin and metalloproteinase domain-containing protein 10-like [K06704; EC 3.4.24.81]
- si:ch1073-396h14.1 (119780852): disintegrin and metalloproteinase domain-containing protein 10 [K06704; EC 3.4.24.81]
- adam10a (119795460): disintegrin and metalloproteinase domain-containing protein 10 [K06704; EC 3.4.24.81]
- cdh2 (119795649): cadherin 2, type 1, N-cadherin [K06736]
- 119781387: cadherin 4, type 1, R-cadherin [K06797]
- cdh4 (119789936): cadherin 4, type 1, R-cadherin [K06797]
- cdh7a (119791422): cadherin 7, type 2 [K06799]
- cdh10a (119776955): cadherin 10, type 2, T2-cadherin [K06802]
- cdh11 (119783907): cadherin 11, type 2, OB-cadherin [K06803]
- 119776946: cadherin 12, type 2, N-cadherin 2 [K06804]
- 119773951: cadherin 18, type 2 [K06805]
- 119796383: cadherin 20, type 2 [K06807]
- cdh13 (119789152): cadherin 13, H-cadherin [K06808]
- cdh15 (119782693): cadherin 15, M-cadherin [K06809]
- cdh16 (119782684): cadherin 16, KSP-cadherin [K06810]
- cdh17 (119787269): cadherin 17, LI cadherin [K06811]
- cdh22 (119796177): cadherin 22 [K06812]
- cdh23 (119781062): cadherin 23 [K06813]
- ikbkb (119778144): inhibitor of nuclear factor kappa-B kinase subunit beta [K07209; EC 2.7.11.10]
- ikbkg (119775467): NF-kappa-B essential modulator isoform X1 [K07210]
- gja1b (119773528): gap junction alpha-1 protein [K07372]
- dsc2l (119795692): desmocollin 2 like [K07601]
- krt18a.1 (119772914): keratin, type I cytoskeletal 18 isoform X1 [K07604]
- 119772915: keratin, type I cytoskeletal 18-like [K07604]
- 119776465: keratin, type I cytoskeletal 18-like [K07604]
- krt97 (119779364): keratin 97 [K07604]
- si:ch211-243g18.2 (119782593): keratin, type I cytoskeletal 18 [K07604]
- 119783284: keratin, type I cytoskeletal 19-like [K07604]
- 119783285: keratin, type I cytoskeletal 13-like [K07604]
- krt98 (119783286): keratin 98 [K07604]
- 119783293: keratin, type I cytoskeletal 19-like [K07604]
- 119783295: keratin, type I cytoskeletal 50 kDa-like isoform X1 [K07604]
- 119783296: keratin, type I cytoskeletal 50 kDa-like [K07604]
- 119792298: keratin, type I cytoskeletal 18-like [K07604]
- 119792334: keratin, type I cytoskeletal 18-like isoform X1 [K07604]
- krt1-c5 (119793082): keratin, type 1, gene c5 [K07604]
- 119796860: keratin, type I cytoskeletal 13-like [K07604]
- 119796861: keratin, type I cytoskeletal 13-like [K07604]
- 119796896: keratin, type I cytoskeletal 13-like [K07604]
- 119796903: keratin, type I cytoskeletal 13-like [K07604]
- 119796906: keratin, type I cytoskeletal 13-like [K07604]
- krt5 (119771638): keratin, type II cytoskeletal 5 [K07605]
- 119772905: keratin, type II cytoskeletal 8-like [K07605]
- 119772906: keratin, type II cytoskeletal 8-like [K07605]
- 119774146: keratin, type II cytoskeletal 8-like [K07605]
- 119776468: intermediate filament protein ON3-like [K07605]
- 119776470: keratin, type II cytoskeletal 8-like [K07605]
- si:dkey-222f2.1 (119779840): intermediate filament protein ON3 [K07605]
- 119792299: intermediate filament protein ON3-like [K07605]
- 119792335: intermediate filament protein ON3-like [K07605]
- 119781288: vimentin A2-like [K07606]
- vimr2 (119786283): peripherin [K07606]
- 119787201: desmin-like [K07606]
- desma (119788730): desmin a [K07610]
- desmb (119794675): desmin b [K07610]
- 119794821: glial fibrillary acidic protein-like [K07610]
- zgc:55558 (119781701): zgc:55558 [K07827]
- kras (119793033): GTPase KRas isoform X1 [K07827]
- rras (119778941): ras-related protein R-Ras [K07830]
- rras2 (119782727): ras-related protein R-Ras2 [K07830]
- si:ch73-116o1.2 (119786762): Ras-related protein M-Ras [K07831]
- rac2 (119774841): Ras-related C3 botulinum toxin substrate 2 [K07860]
- rac3b (119796124): Ras-related C3 botulinum toxin substrate 3 [K07861]
- lats2 (119772900): serine\/threonine-protein kinase LATS2 [K08791; EC 2.7.11.1]
- lats1 (119778362): serine\/threonine-protein kinase LATS1 [K08791; EC 2.7.11.1]
- csnk1a1 (119777397): casein kinase I isoform X1 [K08957; EC 2.7.11.1]
- 119778990: transcriptional enhancer factor [K09448]
- 119780385: transcriptional enhancer factor [K09448]
- tead3a (119784320): transcriptional enhancer factor [K09448]
- tead1b (119792191): transcriptional enhancer factor [K09448]
- tead1a (119799031): transcriptional enhancer factor [K09448]
- jupa (119783272): junction plakoglobin a [K10056]
- 119775802: unconventional myosin-Id [K10356]
- 119778995: unconventional myosin-Ic-like isoform X1 [K10356]
- myo1eb (119780917): myosin IEb [K10356]
- myo1f (119781818): unconventional myosin-If [K10356]
- myo1b (119785175): unconventional myosin-Ib isoform X1 [K10356]
- myo1ha (119786596): unconventional myosin-Ih [K10356]
- myo1hb (119788932): unconventional myosin-Ih isoform X1 [K10356]
- myo1g (119790505): unconventional myosin-Ig [K10356]
- myo1ca (119790888): unconventional myosin-Ic isoform X1 [K10356]
- myo1ea (119795462): unconventional myosin-Ie isoform X1 [K10356]
- myo7aa (119785740): myosin VIIAa isoform X1 [K10359]
- 119786809: unconventional myosin-VIIa-like isoform X1 [K10359]
- fmn1 (119785630): formin-G isoform X1 [K10367]
- 119787535: formin-1-like isoform X1 [K10367]
- 119795675: desmoplakin-like isoform X1 [K10381]
- pkp1b (119778993): plakophilin-1 [K10387]
- pkp1a (119784995): plakophilin-1 [K10387]
- pkp2 (119783958): plakophilin 2 [K12642]
- erbin (119773216): erbb2-interacting protein [K12796]
- 119774967: protein phosphatase 1 regulatory subunit 1B-like [K15494]
- ppp1r1b (119791302): protein phosphatase 1 regulatory subunit 1B [K15494]
- 119773008: 14-3-3 protein zeta/delta-like [K16197]
- 119774081: 14-3-3 protein beta/alpha-1-like [K16197]
- 119784258: 14-3-3 protein beta/alpha-1-like [K16197]
- 119784828: 14-3-3 protein beta/alpha-B-like [K16197]
- ywhaba (119793551): 14-3-3 protein beta/alpha-A [K16197]
- ywhag1 (119785601): 14-3-3 protein gamma-1 [K16198]
- ywhag2 (119795370): 14-3-3 protein gamma-B [K16198]
- 119776981: protocadherin gamma-C5-like [K16497]
- 119771874: protocadherin-9 isoform X1 [K16498]
- pcdh20 (119772586): protocadherin-20 [K16498]
- pcdh7a (119773839): protocadherin-7 [K16498]
- 119777306: protocadherin-1-like isoform X1 [K16498]
- pcdh1a (119786097): protocadherin-1 [K16498]
- pcdh11 (119788340): protocadherin-11 X-linked isoform X1 [K16498]
- pcdh7b (119791839): protocadherin-7b isoform X1 [K16498]
- pcdh20l (119792451): protocadherin-20 [K16498]
- pcdh17 (119773665): protocadherin 12/17/18, delta 2 [K16499]
- 119776923: protocadherin 12/17/18, delta 2 [K16499]
- 119779271: protocadherin 12/17/18, delta 2 [K16499]
- pcdh19 (119781018): protocadherin 12/17/18, delta 2 [K16499, K28837]
- 119784192: protocadherin 12/17/18, delta 2 [K16499]
- 119784193: protocadherin 12/17/18, delta 2 [K16499]
- pcdh12 (119784491): protocadherin 12/17/18, delta 2 [K16499]
- 119788156: protocadherin 12/17/18, delta 2 [K16499]
- pcdh8.1 (119788768): protocadherin 12/17/18, delta 2 [K16499]
- pcdh8.2 (119788802): protocadherin 12/17/18, delta 2 [K16499]
- pcdh18b (119791918): protocadherin 12/17/18, delta 2 [K16499]
- pcdh10b (119791922): protocadherin 12/17/18, delta 2 [K16499]
- si:ch73-233f7.1 (119794350): protocadherin 12/17/18, delta 2 [K16499]
- fat1a (119773553): protocadherin Fat 1a isoform X1 [K16506]
- 119783463: protocadherin Fat 3 [K16506]
- fat3a (119784105): protocadherin Fat 3a isoform X1 [K16506]
- fat2 (119790072): protocadherin Fat 1/3 [K16506]
- 119783454: protocadherin-16-like [K16507]
- 119798822: protocadherin Fat 4 [K16669]
- ajuba (119773356): LIM domain-containing protein ajuba [K16682]
- 119781941: Wilms tumor protein 1-interacting protein homolog [K16682]
- 119783777: Wilms tumor protein 1-interacting protein-like [K16682]
- nf2b (119785689): neurofibromin 2b (merlin) [K16684]
- nf2a (119788948): neurofibromin 2a (merlin) [K16684]
- wwc1 (119790301): protein KIBRA [K16685]
- sav1 (119783571): scaffold protein salvador [K16686]
- 119775859: transcriptional coactivator YAP1 [K16687]
- yap1 (119782066): transcriptional coactivator YAP1 [K16687]
- zgc:101810 (119773420): actin-related protein 2-B [K17260]
- 119798082: actin-related protein 2-B isoform X1 [K17260]
- 119779147: rho-associated protein kinase 2-like isoform X1 [K17388; EC 2.7.11.39]
- rock2a (119794686): rho-associated protein kinase 2 [K17388; EC 2.7.11.39]
- 119772731: actin-related protein 3-like [K18584]
- 119781593: actin-related protein 3 [K18584]
- shoc2 (119787352): leucine-rich repeat protein SHOC2 [K19613]
- ankrd6b (119786114): ankyrin repeat domain-containing protein 6 [K21435]
- 119797937: ankyrin repeat domain-containing protein 6 [K21435]
- ush1c (119796827): harmonin [K21877]
- 119775992: Usher syndrome type-1G protein [K21878]
- ush1ga (119778264): Usher syndrome type-1G protein [K21878]
- tmc6a (119778301): transmembrane channel-like protein [K21988]
- tmc4 (119783117): transmembrane channel-like protein [K21988]
- tmc8 (119783262): transmembrane channel-like protein [K21988]
- tmc6b (119783318): transmembrane channel-like protein [K21988]
- tmc2b (119784945): transmembrane channel-like protein [K21988]
- tmc2a (119785159): transmembrane channel-like protein [K21988]
- tmc5 (119787107): transmembrane channel-like protein [K21988]
- 119798258: transmembrane channel-like protein [K21988]
- 119781372: cadherin 26 [K22658]
- cdh26.1 (119781395): cadherin 26 [K22658]
- 119789942: cadherin 26 [K22658]
- 119785401: LIM domain and actin-binding protein 1-like isoform X1 [K23026]
- lima1a (119799413): LIM domain and actin-binding protein 1a [K23026]
- evlb (119784163): Ena/VASP-like protein [K23487]
- evla (119784248): Ena/VASP-like protein [K23487]
- ctnnd2a (119784612): catenin delta-2 [K23491]
- ctnnd2b (119793303): catenin delta-2 [K23491]
- 119771459: calcium and integrin-binding protein 2 [K23837]
- cib2 (119772476): calcium and integrin-binding protein 2 [K23837]
- 119772521: LHFPL tetraspan subfamily member protein [K23893]
- lhfpl4a (119773512): LHFPL tetraspan subfamily member protein [K23893]
- lhfpl5b (119782206): LHFPL tetraspan subfamily member protein [K23893]
- lhfpl2a (119788278): LHFPL tetraspan subfamily member protein [K23893]
- 119789487: LHFPL tetraspan subfamily member protein [K23893]
- lhfpl3 (119791154): LHFPL tetraspan subfamily member protein [K23893]
- lhfpl5a (119791758): LHFPL tetraspan subfamily member protein [K23893]
- lhfpl4b (119792017): LHFPL tetraspan subfamily member protein [K23893]
- 119798548: LHFPL tetraspan subfamily member protein [K23893]
- tmie (119794177): transmembrane inner ear expressed protein [K23907]
- pkp3b (119773710): plakophilin 3 [K28841]
- 119787425: plakophilin 3 [K28841]
